# misc > cytochrome P450;misc > misc2

Organism: Chlamydomonas reinhardtii
Source: MapMan bin assignment (MapMan 3, JGI v5.5)

Genes assigned to this bin (5):
CHLRE_01g003850v5, CHLRE_01g038500v5, CHLRE_03g161250v5, CHLRE_10g426750v5, CHLRE_11g467527v5

Parent bin: misc > cytochrome P450;misc
